EMBL GEMs Tatumella citrea DSM 13699, a genome-scale metabolic model of Tatumella citrea DSM 13699: subsystems with one or two reactions
The model file names no subsystems; reactions are grouped by the subsystem or pathway that their identifiers have in BiGG, VMH, KEGG or MetaCyc, so a group may be only a fragment of its pathway.

Aromatic Compounds Degradation, B Ketoadipate pathway
1. 3-oxoadipate CoA-transferase (3OADPCOAT), EC 2.8.3.6
   Succinyl-CoA + 3-Oxoadipate → 3-Oxoadipyl-CoA + Succinate  (cytosol)
2. Dehydroshikimate dehydratase (DHSKDH), EC 4.2.1.118
   3-Dehydroshikimate → H2O + 3,4-Dihydroxybenzoate  (cytosol)
   Genes: WP_087487706.1

Benzoate degradation
1. 3-oxoadipyl-CoA thiolase (3OXCOAT), EC 2.3.1.174
   CoA + 3-Oxoadipyl-CoA → Acetyl-CoA + Succinyl-CoA  (cytosol)

Urea cycle and metabolism of amino groups
1. 4-Aminobutyraldehyde:NAD+ oxidoreductase (4ABUTD), EC 1.2.1.3
   4-Aminobutanal + H2O + NADP+ → 4-Aminobutanoate + 2 H+ + NADPH  (cytosol)
   Genes: WP_087489428.1

Carbohydrate Metabolism
1. Acetolactate decarboxylase (ACLDC), EC 4.1.1.5
   (S)-2-Acetolactate + H+ → CO2 + R Acetoin  (cytosol)
   Genes: WP_087488081.1

Vitamins and Cofactor Biosynthesis
1. Acyl Carrier Protein Synthase (ACPS), EC 3.6.1.-
   CoA + H2O → 2 H+ + Pantetheine 4'-phosphate + Adenosine 3',5'-bisphosphate  (cytosol)
   Genes: WP_087488541.1

1 2 Propanediol Catabolism
1. Alcohol dehydrogenase Propanal (ALCD3ir), EC 1.1.1.202
   H+ + NADH + Propanal ⇌ NAD+ + 1-Propanol  (cytosol)
   Genes: WP_087487952.1
2. Methylmalonate-semialdehyde dehydrogenase (propanol) (MMSAD2), EC 1.2.1.87
   CoA + NAD+ + Propanal ⇌ H+ + NADH + Propanoyl-CoA  (cytosol)

Redox Metabolism
1. Aldehyde dehydrogenase  formaldehyde  NAD (ALDD1), EC 1.2.1.46
   Formaldehyde + H2O + NAD+ → Formate + 2 H+ + NADH  (cytosol)
   Genes: WP_087489838.1

ARG transport
1. Arginine/ornithine antiporter (ARGORNt7)
   Ornithine [cytosol] + L-Arginine [extracellular space] ⇌ L-Arginine [cytosol] + Ornithine [extracellular space]
   Genes: WP_087488438.1

Alternate Carbon and Nitrogen source, Amines and Polyamines Metabolism
1. Betaine-aldehyde dehydrogenase (BETALDHy), EC 1.2.1.8
   Betaine aldehyde + H2O + NADP+ → Glycine betaine + 2 H+ + NADPH  (cytosol)
   Genes: WP_087488401.1

Cellulose Metabolism
1. Cellobiose phosphorylase (CEPA), EC 2.4.1.20
   Phosphate + Cellobiose ⇌ D-Glucose 1-phosphate + D-Glucose  (cytosol)

Other Amino Acid Metabolism
1. Choline dehydrogenase (CHOLD), EC 1.1.1.1
   Choline + NAD+ → Betaine aldehyde + H+ + NADH  (cytosol)
   Genes: WP_087487340.1 or WP_087488400.1 or WP_087488765.1
2. D amino acid oxidase (DALAOX), EC 1.4.3.3
   D-Alanine + H2O + O2 → Hydrogen peroxide + Ammonium + Pyruvate  (cytosol)
   Genes: WP_087487226.1

Nucleotides
1. Adenylate kinase (CPK1)
   CMP + CTP ⇌ 2 CDP  (cytosol)
   Genes: WP_087487668.1
2. Adenylate kinase (CYTK2_1)
   CTP + DCMP ⇌ CDP + DCDP  (cytosol)
   Genes: WP_087487668.1

Nucleotide Metabolism
1. CTP synthase  NH3 (CTPS1), EC 6.3.4.2
   ATP + Ammonium + UTP → ADP + CTP + 2 H+ + Phosphate  (cytosol)
   Genes: WP_087487057.1
2. 5-Methylcytosine aminohydrolase (MCSNAH), EC 3.5.4.1
   H+ + H2O + 5-Methylcytosine ⇌ Ammonium + Thymine  (cytosol)
   Genes: WP_087490534.1

cyanophycin metabolism
1. Cyanophycinase (CYPHYC)
   2 H2O + Cyanophycin (multi-Larginyl-poli [L--aspartic acid]) polimer (n+2) → L-Arginine + L-Aspartate + Cyanophycin (multi-Larginyl-poli [L--aspartic acid]) polimer (n)  (cytosol)
   Genes: WP_087488678.1
2. Cyanophycin sinthetase (CYPHYS)
   L-Arginine + L-Aspartate + 2 ATP + Cyanophycin (multi-Larginyl-poli [L--aspartic acid]) polimer (n) → 2 ADP + 2 H+ + 2 Phosphate + Cyanophycin (multi-Larginyl-poli [L--aspartic acid]) polimer (n+2)  (cytosol)
   Genes: WP_087488679.1

Secondary transporters
1. 2-dehydro-3-deoxy-D-gluconate transport via proton symport, reversible (DDGLCNt2r)
   2-Dehydro-3-deoxy-D-gluconate [extracellular space] + H+ [extracellular space] ⇌ 2-Dehydro-3-deoxy-D-gluconate [cytosol] + H+ [cytosol]
2. D sorbitol transport in via proton symport (SBTt2)
   H+ [extracellular space] + D-Sorbitol [extracellular space] → H+ [cytosol] + D-Sorbitol [cytosol]
   Genes: WP_087488896.1

UTP/CTP de novo Synthesis
1. DHORD3, EC 1.3.3.1
   (S)-Dihydroorotate + Menaquinone 6 ⇌ Orotate + Menaquinol 6  (cytosol)

Fatty acid synthesis
1. Fatty acid biosynthesis (n-C20:0) (FASC200ACP)
   3 H+ + Malonyl-[acyl-carrier protein] + 2 NADPH + Octadecanoyl-ACP (n-C18:0ACP) → Acyl carrier protein + CO2 + H2O + 2 NADP+ + Eicosanoyl-ACP (n-C20:0)  (cytosol)

Methane metabolism
1. Formate dehydrogenase (FDH), EC 1.2.1.2
   Formate + NAD+ → CO2 + NADH  (cytosol)
   Genes: WP_087488468.1 and WP_087489967.1

Energy Metabolism
1. Quinon:iron(III) oxidoreductase (FERIRDe)
   2 Fe3+ [extracellular space] + Ubiquinol [cytosol] → 2 Fe2+ [extracellular space] + 2 H+ [extracellular space] + Ubiquinone [cytosol]

Iron uptake and metabolism
1. Flavodoxin reductase (NADPH) (FLDR2)
   2 Flavodoxin semi oxidized + NADPH → 2 Flavodoxin reduced + H+ + NADP+  (cytosol)
   Genes: (WP_087487452.1 and WP_087490124.1) or (WP_087487767.1 and WP_087490124.1)

Membrane bioenergetics
1. FMN reductase  NADPH dependent (FMNRy)
   FMN + H+ + NADPH → NADP+ + Flavin mononucleotide reduced  (cytosol)
   Genes: WP_087487851.1

Photosynthesis
1. Ferredoxin---NADP+ reductase (FNOR), EC 1.18.1.2
   H+ + NADP+ + 2 Reduced ferredoxin ⇌ NADPH + 2 Oxidized ferredoxin  (cytosol)

Glycolysis
1. GADktpp, EC 1.1.99.3
   FAD [cytosol] + D-Gluconate [periplasm] ⇌ FADH2 [cytosol] + 2-Dehydro-D-gluconate [periplasm]
   Genes: WP_087489782.1 and WP_087489783.1

Central Metabolism
1. Gamma-hydroxybutyrate dehydrogenase (NADPH) (GHBDHy), EC 1.1.1.-, 1.1.1.
   H+ + NADPH + Succinic semialdehyde ⇌ Gamma-hydroxybutyrate + NADP+  (cytosol)
   Genes: WP_087488245.1

Calvin cycle/Pentose phosphate pathway
1. Glyoxalase I; Ni-dependent (GLYOX_1), EC 4.4.1.5
   (R)-S-Lactoylglutathione ⇌ Reduced glutathione + Methylglyoxal  (cytosol)
   Genes: WP_087488205.1

Purine metabolism
1. Gnnuc (GNNUC), EC 3.2.2.8
   Guanosine + H2O → Guanine + D-Ribose  (cytosol)
   Genes: WP_087487444.1

Glutathione metabolism
1. Glutathione peridoxase (GTHPi), EC 1.11.1.9
   2 Reduced glutathione + Hydrogen peroxide → Oxidized glutathione + 2 H2O  (cytosol)
   Genes: WP_087489273.1

Tyrosine metabolism
1. 2-hydroxyhepta-2,4-diene-1,7-dioate isomerase (HHDDI)
   2-Hydroxyhepta-2-4-dienedioate ⇌ 2-Oxohept-3-ene-1,7-dioate  (cytosol)
   Genes: WP_087488529.1 or WP_087488760.1
2. 2-oxo-hept-3-ene-1,7-dioate hydratase (OHEDH), EC 4.2.1.-
   H2O + 2-Oxohept-3-ene-1,7-dioate → 2,4-Dihydroxyhept-2-enedioate  (cytosol)
   Genes: WP_087488795.1

ICIT transport
1. Isocitrate transport inout via proton symport (ICITt2)
   H+ [extracellular space] + Isocitrate [extracellular space] ⇌ H+ [cytosol] + Isocitrate [cytosol]
   Genes: WP_087488704.1

Polyprenyl Metabolism
1. 2C-methyl-D-erythritol 2,4 cyclodiphosphate dehydratase (MECDPDH)
   2-C-methyl-D-erythritol 2,4-cyclodiphosphate + H+ → 1-hydroxy-2-methyl-2-(E)-butenyl 4-diphosphate + H2O  (cytosol)
   Genes: WP_087489283.1

Oxidoreduction of electron transfer metabolites
1. NADH dehydrogenase (ubiquinone-8 & 3.5 protons) (NADH6), EC 1.6.5.3
   4.5 H+ [cytosol] + NADH [cytosol] + Ubiquinone-8 [cytosol] → NAD+ [cytosol] + Ubiquinol-8 [cytosol] + 3.5 H+ [extracellular space]
   Genes: WP_038021743.1 and WP_087489072.1 and WP_087489073.1 and WP_087489074.1 and WP_087489075.1 and WP_087489076.1 and WP_087489077.1 and WP_087489078.1 and WP_087489079.1 and WP_087489080.1 and WP_087489081.1 and WP_087490518.1 and WP_087490519.1
2. Succinyl-coA reductase (NADPH) (SSCOARy), EC 1.2.1.76
   H+ + NADPH + Succinyl-CoA ⇌ CoA + NADP+ + Succinic semialdehyde  (cytosol)
   Genes: WP_087488766.1

Respiratory chain
1. NADPHQR
   H+ + NADPH + Menaquinone 6 → NADP+ + Menaquinol 6  (cytosol)
   Genes: WP_087487301.1

Other
1. Ammomnium proton dissociation (NH3c)
   H+ + Ammonia ⇌ Ammonium  (cytosol)
   Genes: none (spontaneous)

Biomass and maintenance functions
1. Nucleoside-triphosphatase (ATP) (NTP1), EC 3.6.4.9
   ATP + H2O → ADP + H+ + Phosphate  (cytosol)
   Genes: WP_087486924.1 or WP_087489554.1 or WP_087489683.1
2. ATP maintenance requirement (ATPM), EC 3.6.1.15, 3.6.1.3, 3.6.1.5
   ATP + H2O → ADP + H+ + Phosphate  (cytosol)
   Genes: none (spontaneous)

Nitrite metabolism
1. NTRARz
   Nitrate + Reduced thioredoxin → H2O + Nitrite + Oxidized thioredoxin  (cytosol)
   Genes: WP_038019452.1

ORN transport
1. Ornithine transport via ABC system (ORNabc), EC 3.6.3.21
   ATP [cytosol] + H2O [cytosol] + Ornithine [extracellular space] → ADP [cytosol] + H+ [cytosol] + Ornithine [cytosol] + Phosphate [cytosol]
   Genes: WP_087489092.1 and WP_087489093.1 and WP_087489094.1 and WP_087489095.1

Amino Acid Metabolism
1. Ornithine transacetylase (ORNTAC), EC 2.3.1.35
   N2-Acetyl-L-ornithine + L-Glutamate ⇌ N-Acetyl-L-glutamate + Ornithine  (cytosol)
   Genes: WP_087488287.1

Photorespiration/Glyoxylate Degredation
1. Oxalate decarboxylase (OXADC), EC 4.1.1.2
   H+ + Oxalate → CO2 + Formate  (cytosol)
   Genes: WP_087490495.1

Respiration
1. Polyphosphate kinase (PPK2r)
   ATP + Diphosphate → ADP + Inorganic triphosphate  (cytosol)
   Genes: WP_087487132.1 or WP_087489244.1
2. Polyphosphate kinase (PPKr)
   ATP + Phosphate → ADP + Diphosphate  (cytosol)
   Genes: WP_087487132.1 or WP_087489244.1

Vitamin B6 metabolism
1. Pyridoxine oxidase (PYDXNO), EC 1.4.3.5
   O2 + Pyridoxine → Hydrogen peroxide + Pyridoxal  (cytosol)
   Genes: WP_087489677.1

Raffinose Metabolism
1. Raffinose hydrolyzing enzyme (RAFH), EC 3.2.1.26
   H2O + Raffinose → D-Fructose + Melibiose  (cytosol)
   Genes: WP_087487730.1

Alternate Carbon source
1. Raffinose hydrolase (RAFHpp), EC 3.2.1.26
   H2O + Raffinose → D-Fructose + Melibiose  (periplasm)
   Genes: WP_087487730.1

Pentose and glucuronate interconversions
1. Ribitol transport in via proton symporter (Rbtt2)
   H+ [extracellular space] + Ribitol [extracellular space] → H+ [cytosol] + Ribitol [cytosol]
2. Ribitol dehydrogenase (RBTDG), EC 1.1.1.56
   NAD+ + Ribitol ⇌ H+ + NADH + D-Ribulose  (cytosol)
   Genes: WP_087488136.1 or WP_087488755.1

Fructose and mannose metabolism
1. D sorbitol dehydrogenase  D fructose producing (SBTD_D2), EC 1.1.1.15
   NAD+ + D-Sorbitol → D-Fructose + H+ + NADH  (cytosol)
   Genes: WP_087488376.1

Glycogen and sucrose metabolism
1. Sucrose phosphate synthase (SPS), EC 2.4.1.14
   D-Fructose 6-phosphate + UDPglucose → H+ + Sucrose 6-phosphate + UDP  (cytosol)
   Genes: WP_087488995.1

FUM transport
1. Succinate:fumarate antiporter (SUCFUMt)
   Succinate [cytosol] + Fumarate [extracellular space] ⇌ Fumarate [cytosol] + Succinate [extracellular space]
   Genes: WP_087488599.1

Lipopolysaccharide biosynthesis
1. DTDP-4-dehydrorhamnose reductase (TDPDRRr), EC 1.1.1.133
   DTDP-L-rhamnose + NADP+ ⇌ DTDP-4-dehydro-6-deoxy-L-mannose + H+ + NADPH  (cytosol)
   Genes: WP_087490357.1

Cofactor and Prosthetic Group Metabolism
1. Hydrogen peroxide reductase (thioredoxin) (THIORDXi), EC 1.11.1.16
   Hydrogen peroxide + Reduced thioredoxin → 2 H2O + Oxidized thioredoxin  (cytosol)
   Genes: (WP_038015458.1 and WP_087490527.1) or (WP_087489427.1 and WP_087490527.1)

Glycine, serine, alanine, and threonine metabolism
1. L-allo-Threonine Aldolase (THRA2i), EC 4.1.2.5
   L-Allo-threonine → Acetaldehyde + Glycine  (cytosol)
   Genes: WP_087486847.1 or WP_087489299.1 or WP_087490397.1
2. Threonine aldolase (THRAi), EC 4.1.2.5
   L-Threonine → Acetaldehyde + Glycine  (cytosol)
   Genes: WP_087486847.1 or WP_087489299.1 or WP_087490397.1

Thiamine metabolism
1. Thiaminase (TMN), EC 3.5.99.2
   H2O + Thiamin → 4-Amino-5-hydroxymethyl-2-methylpyrimidine + 4-Methyl-5-(2-hydroxyethyl)-thiazole + H+  (cytosol)

Tryptophan metabolism
1. Tryptophan transaminase (TRPTA), EC 2.6.1.27
   2-Oxoglutarate + L-Tryptophan ⇌ L-Glutamate + Indolepyruvate  (cytosol)
   Genes: WP_087487147.1 or WP_087488129.1 or WP_087488850.1 or WP_087489620.1 or WP_087490583.1 or WP_087493470.1

Amino acids and related molecules
1. 2 keto 4 methylthiobutyrate transamination (UNK5)
   L-Aspartate + 2-keto-4-methylthiobutyrate → L-Methionine + Oxaloacetate  (cytosol)
   Genes: WP_087489736.1

Transport, ABC system
1. Urea transport via ABC system (periplasm) (UREAabcpp)
   ATP [cytosol] + H2O [cytosol] + Urea [periplasm] → ADP [cytosol] + H+ [cytosol] + Phosphate [cytosol] + Urea [cytosol]
   Genes: WP_087489572.1 and WP_087489573.1 and WP_087489574.1 and WP_087489575.1 and WP_087489576.1

Nucleotides and nucleic acids
1. Uricase (URIC), EC 1.7.3.3
   2 H2O + O2 + Urate → Allantoin + CO2 + Hydrogen peroxide  (cytosol)
   Genes: WP_038022834.1 and WP_087487958.1 and WP_087488421.1 and WP_087489406.1

Aromatic Compounds Degradation, Toluene Pathway
1. Toluene monooxygenase  pWW0 (XMO), EC 1.14.13, 1.14.13.
   H+ + NADH + O2 + Toluene → H2O + NAD+ + Benzyl alcohol  (cytosol)